# Chromatin organisation > post-translational histone modification > histone acetylation > NuA4 histone acetyltransferase complex > module shared with NuA4/SWR1 complexes > component YAF9

Organism: Oryza alta
Source: MapMan bin assignment (PLAZA 5.0)

Genes assigned to this bin (2):
- GWHGAZTO085716
- GWHGAZTO036830

Identifier: 12.3.1.1.5.2
Parent bin: Chromatin organisation > post-translational histone modification > histone acetylation > NuA4 histone acetyltransferase complex > module shared with NuA4/SWR1 complexes
